EMBL GEMs Flexistipes sinusarabici DSM 4947: Pentose phosphate pathway
Organism: Flexistipes sinusarabici DSM 4947
7 reactions and 5 genes.
The model file names no subsystems; reactions are grouped by the subsystem or pathway that their identifiers have in BiGG, VMH, KEGG or MetaCyc, so a group may be only a fragment of its pathway.

1. Sedoheptulose 1,7-bisphosphate D-glyceraldehyde-3-phosphate-lyase, EC 4.1.2.13
   Sedoheptulose 1,7-bisphosphate <-> Dihydroxyacetone phosphate + D-Erythrose 4-phosphate  (cytosol)

2. Transaldolase, EC 2.2.1.2
   Glyceraldehyde 3-phosphate + Sedoheptulose 7-phosphate <-> D-Erythrose 4-phosphate + D-Fructose 6-phosphate  (cytosol)
   Genes: WP_013887190.1

3. Transketolase, EC 2.2.1.1
   D-Erythrose 4-phosphate + D-Xylulose 5-phosphate <-> D-Fructose 6-phosphate + Glyceraldehyde 3-phosphate  (cytosol)
   Genes: WP_013886423.1

4. Transketolase, EC 2.2.1.1
   Alpha-D-Ribose 5-phosphate + D-Xylulose 5-phosphate <-> Glyceraldehyde 3-phosphate + Sedoheptulose 7-phosphate  (cytosol)
   Genes: WP_013886423.1

5. Ribose-5-phosphate isomerase, EC 5.3.1.6
   Alpha-D-Ribose 5-phosphate <-> D-Ribulose 5-phosphate  (cytosol)
   Genes: WP_013886570.1

6. Ribulose 5-phosphate 3-epimerase, EC 5.1.3.1
   D-Ribulose 5-phosphate <-> D-Xylulose 5-phosphate  (cytosol)
   Genes: WP_013887347.1

7. Sedoheptulose-bisphosphatase, EC 3.1.3.37
   H2O + Sedoheptulose 1,7-bisphosphate -> Phosphate + Sedoheptulose 7-phosphate  (cytosol)
   Genes: WP_013886618.1